Organism: Escherichia coli K-12 MG1655
Source: ECMDB

Proteins:
Alanine racemase, biosynthetic (alr, b4053, P0A6B4); Alanine racemase, catabolic (dadX, b1190, P29012); D-alanine--D-alanine ligase A (ddlA, b0381, P0A6J8); D-alanine--D-alanine ligase B (ddlB, b0092, P07862); D-amino acid dehydrogenase small subunit (dadA, b1189, P0A6J5); Murein tetrapeptide carboxypeptidase (ldcA, b1192, P76008)

Metabolites:
1,6-Anhydrous-N-Acetylmuramyl-tetrapeptide; 1,6-Anhydrous-N-Acetylmuramyl-tripeptide; ADP; Adenosine triphosphate; Ammonium; D-Alanine; D-Alanyl-D-alanine; L-Alanine; Phosphate; Pyruvic acid; Water

Reactions of these enzymes among the pathway's metabolites:
1. L-Alanine => D-Alanine (PMID 22102590); enzyme: Alanine racemase, biosynthetic (alr), Alanine racemase, catabolic (dadX)
2. 2 D-Alanine + Adenosine triphosphate => D-Alanyl-D-alanine + Adenosine diphosphate + Phosphate + ADP; enzyme: D-alanine--D-alanine ligase A (ddlA), D-alanine--D-alanine ligase B (ddlB)
3. 2 D-Alanine + Adenosine triphosphate => D-Alanyl-D-alanine + Adenosine diphosphate + Phosphate; enzyme: D-alanine--D-alanine ligase A (ddlA), D-alanine--D-alanine ligase B (ddlB)
4. Water + 1,6-Anhydrous-N-Acetylmuramyl-tetrapeptide => D-Alanine + 1,6-Anhydrous-N-Acetylmuramyl-tripeptide; enzyme: Murein tetrapeptide carboxypeptidase (ldcA)

Pathway: D-Alanine metabolism (PW000768, ec00473)